ADAMTS13
Organism: Equus caballus

Receptors in cell-cell communication lists:
- CD163: listed by ConnectomeDB2025; inferred from the human pair; PMID 29296945
- CD36: listed by ConnectomeDB2025; inferred from the human pair; PMID 19389207